Phosphatidylethanolamine biosynthesis in Kribbella steppae

Class: Phospholipid metabolism. Proteins placed by automatic annotation (unreviewed entries).

Other members. Genes: EV652_101204 (A0A4R2HV75)
